Abscisic acid homeostasis

Organism: Triticum aestivum
Source: Plant Reactome R-TAE-9608520; GO: abscisic acid homeostasis (GO:1902265)

Inferred computationally, by protein orthology, from the curated rice pathway; names of forms and residue numbers follow that pathway's proteins.

Part of: Hormone signaling, transport, and metabolism
Child pathways:
- Abscisic acid biosynthesis

Genes (sub-pathways included) (34): LOC123055773, LOC123105337, LOC123105340, LOC123105341, LOC123105344, LOC123110233, LOC123113606, LOC123113607, LOC123113609, LOC123113898, LOC123119285, LOC123123127, LOC123123129, LOC123123132, LOC123123133, LOC123123404, LOC123149475, LOC123159401, LOC123160002, LOC123166651, TraesCS1B02G054000, TraesCS2A02G250600, TraesCS2B02G268400, TraesCS5A02G374000, TraesCS5A02G427900, TraesCS5A02G428000, TraesCS5A02G465100, TraesCS5B02G375900, TraesCS5B02G429600, TraesCS5B02G429900, TraesCS5D02G383500, TraesCS5D02G435900, TraesCS7B02G418900, TraesCS7D02G498100